Organism: Aspergillus ruber CBS 135680. Proteins placed by automatic annotation (unreviewed entries).

Member: very-long-chain (3R)-3-hydroxyacyl-CoA dehydratase (EC 4.2.1.134). Genes: EURHEDRAFT_273289 (A0A017SPM7), EURHEDRAFT_407890 (A0A017SSC2)
  a very-long-chain (3R)-3-hydroxyacyl-CoA = a very-long-chain (2E)-enoyl-CoA + H2O [RHEA:45812]
Member: very-long-chain 3-oxoacyl-CoA reductase (EC 1.1.1.330). Genes: EURHEDRAFT_409911 (A0A017SN34)
  a very-long-chain (3R)-3-hydroxyacyl-CoA + NADP(+) = a very-long-chain 3-oxoacyl-CoA + NADPH + H(+) [RHEA:48680]

Pathway: fatty acid biosynthesis (lipid metabolism) in Aspergillus ruber CBS 135680.
